Riboflavin/FAD biosynthesis in Saccharophagus degradans 2-40

Genome GCF_000013665.1 (Gammaproteobacteria); 7 of 12 orthologous groups present.

- ribA, GTP cyclohydrolase II (COG0807; EC 3.5.4.25): SDE_RS18045 (WP_011469921.1, 200 aa), SDE_RS18075 (WP_011469927.1, 370 aa)
- RibD1, Diaminohydroxyphosphoribosylaminopyrimidine deaminase (COG0117; EC 3.5.4.26): SDE_RS18085 (WP_011469929.1, 365 aa)
- RibD2, 5-amino-6-(5-phosphoribosylamino)uracil reductase (COG1985; EC 1.1.1.193): SDE_RS18085 (WP_011469929.1, 365 aa)
- RibB, 3,4-dihydroxy-2-butanone 4-phosphate synthase (COG0108; EC 4.1.99.12): SDE_RS18075 (WP_011469927.1, 370 aa)
- RibE, 6,7-dimethyl-8-ribityllumazine synthase (COG0054; EC 2.5.1.78): SDE_RS18070 (WP_011469926.1, 155 aa)
- RibC, Riboflavin synthase (COG0307; EC 2.5.1.9): SDE_RS18080 (WP_011469928.1, 220 aa)
- RibF1, FAD synthase (COG0196; EC 2.7.7.2): SDE_RS13455 (WP_011469044.1, 325 aa)
Not found in this genome: gch3 (COG2429), ArfB (COG1402), RibCA (COG1731), RifK (COG1339), RibL (COG0615)
